Organism: Iodidimonas gelatinilytica. Proteins placed by automatic annotation (unreviewed entries).

Sub-pathway: dTMP from thymine
Step 1 of 2: thymidine phosphorylase (EC 2.4.2.4); pyrimidine-nucleoside phosphorylase (EC 2.4.2.2). Genes: deoA (JCM17845_06800, A0A5A7MW49)
  thymidine + phosphate = 2-deoxy-alpha-D-ribose 1-phosphate + thymine [RHEA:16037]

Pathway: dTMP biosynthesis via salvage pathway (pyrimidine metabolism) in Iodidimonas gelatinilytica.
